DTDP-L-rhamnose biosynthesis in Riemerella columbipharyngis

Class: Carbohydrate biosynthesis. Proteins placed by automatic annotation (unreviewed entries).

Member: dTDP-4-dehydrorhamnose 3,5-epimerase (EC 5.1.3.13). Genes: SAMN05421544_11022 (A0A1G7D5I9)
  dTDP-4-dehydro-6-deoxy-alpha-D-glucose = dTDP-4-dehydro-beta-L-rhamnose [RHEA:16969]
Member: dTDP-4-dehydrorhamnose reductase (EC 1.1.1.133). Genes: SAMN05421544_11161 (A0A1G7DM52)
  dTDP-beta-L-rhamnose + NADP(+) = dTDP-4-dehydro-beta-L-rhamnose + NADPH + H(+) [RHEA:21796]
